Organism: Spiribacter curvatus. Proteins placed by automatic annotation (unreviewed entries).

Sub-pathway: L-cysteine from L-serine
Step 2 of 2: cysteine synthase (EC 2.5.1.47). Genes: SPICUR_04260 (U5T323)
  O-acetyl-L-serine + hydrogen sulfide = L-cysteine + acetate [RHEA:14829]

Pathway: L-cysteine biosynthesis (amino-acid biosynthesis) in Spiribacter curvatus.
